L-phenylalanine biosynthesis in Flavobacterium flevense

Class: Amino-acid biosynthesis. Proteins placed by automatic annotation (unreviewed entries).

Sub-pathway: phenylpyruvate from prephenate
Step 1 of 1: prephenate dehydratase (EC 4.2.1.51). Genes: pheA (FFL01_06240, A0A4Y4ASB3)
  prephenate + H(+) = 3-phenylpyruvate + CO2 + H2O [RHEA:21648]
